RNA processing > RNA surveillance > non-canonical RNA decapping and decay > decapping nuclease (DXO1)
Zoysia japonica ssp. nagirizaki, MapMan bin assignment (PLAZA 5.0)

Identifier: 16.4.3.1
Parent bin: RNA processing > RNA surveillance > non-canonical RNA decapping and decay

Genes assigned to this bin (1):
- Zjn_sc00012.1.g10050.1.sm.mkhc
